# Glutathione metabolism - Pseudoxanthomonas winnipegensis
KEGG pathway pwi00480
Organism: Pseudoxanthomonas winnipegensis (Prokaryotes > Bacteria > other Gammaproteobacteria > Pseudoxanthomonas)
Genes are placed on KEGG's reference pathway by orthology. The organism may not use every step.
Class: Metabolism > Metabolism of other amino acids

Glutathione biosynthesis, glutamate => glutathione (module M00118, complete in this genome):
Step 1: L-Glutamate => gamma-L-Glutamyl-L-cysteine. ATP + L-Glutamate + L-Cysteine <=> ADP + Orthophosphate + gamma-L-Glutamyl-L-cysteine (R00894, EC 6.3.2.2). Catalysed by glutamate---cysteine ligase: MWN52_17365.
Step 2: gamma-L-Glutamyl-L-cysteine => Glutathione. ATP + gamma-L-Glutamyl-L-cysteine + Glycine <=> ADP + Orthophosphate + Glutathione (R00497, EC 6.3.2.3). Catalysed by glutathione synthase: gshB (MWN52_06840).

Further reactions:
NADPH + Glutathione disulfide => NADP+ + Glutathione. 2 Glutathione + NADP+ <=> Glutathione disulfide + NADPH + H+ (R00115, EC 1.8.1.7). Catalysed by glutathione reductase (NADPH): gorA (MWN52_07430).
Glutathione => Glutathione disulfide. Hydrogen peroxide + 2 Glutathione <=> Glutathione disulfide + 2 H2O (R00274, EC 1.11.1.9). Catalysed by glutathione peroxidase: MWN52_11480, MWN52_00560.
Glutathione => Cys-Gly + L-Glutamate. Glutathione + H2O <=> Cys-Gly + L-Glutamate (R00494, EC 3.4.19.13). Catalysed by gamma-glutamyltranspeptidase / glutathione hydrolase: ggt (MWN52_13080).
Cys-Gly => Glycine + L-Cysteine. Cys-Gly + H2O <=> L-Cysteine + Glycine (R00899, EC 3.4.11.1). Catalysed by leucyl aminopeptidase: MWN52_03065, MWN52_16015.
Glutathione + L-Amino acid => (5-L-Glutamyl)-L-amino acid + Cys-Gly. Glutathione + L-Amino acid <=> Cys-Gly + (5-L-Glutamyl)-L-amino acid (R01262, EC 2.3.2.2). Catalysed by gamma-glutamyltranspeptidase / glutathione hydrolase: ggt.
RX + Glutathione => R-S-Glutathione. RX + Glutathione <=> Halide + R-S-Glutathione (R03522, EC 2.5.1.18). Catalysed by glutathione S-transferase: MWN52_07555, MWN52_10760, MWN52_10840, MWN52_12015, MWN52_13460, MWN52_14170, MWN52_19295, MWN52_00355, MWN52_00705.
R-S-Glutathione => R-S-Cysteinylglycine + L-Glutamate. R-S-Glutathione + H2O <=> R-S-Cysteinylglycine + L-Glutamate (R03916, EC 2.3.2.2). Catalysed by gamma-glutamyltranspeptidase / glutathione hydrolase: ggt.
R-S-Cysteinylglycine => S-Substituted L-cysteine + Glycine. R-S-Cysteinylglycine + H2O <=> S-Substituted L-cysteine + Glycine (R04951, EC 3.4.11.1). Catalysed by leucyl aminopeptidase: MWN52_03065, MWN52_16015.
Glutathione => Glutathione disulfide. 2 Glutathione + ROOH <=> Glutathione disulfide + H2O + ROH (R12578, EC 1.11.1.27). Catalysed by glutaredoxin/glutathione-dependent peroxiredoxin: MWN52_11295.
NADP+ => NADPH. Isocitrate + NADP+ <=> 2-Oxoglutarate + CO2 + NADPH + H+ (R00267, EC 1.1.1.42). Catalysed by isocitrate dehydrogenase: MWN52_00380.
NADP+ => NADPH. 6-Phospho-D-gluconate + NADP+ <=> D-Ribulose 5-phosphate + CO2 + NADPH + H+ (R01528, EC 1.1.1.44). Catalysed by 6-phosphogluconate dehydrogenase: gndA (MWN52_15715), gnd (MWN52_16915).
NADP+ => NADPH. beta-D-Glucose 6-phosphate + NADP+ <=> D-Glucono-1,5-lactone 6-phosphate + NADPH + H+ (R02736, EC 1.1.1.363, 1.1.1.49). Catalysed by glucose-6-phosphate 1-dehydrogenase: zwf (MWN52_11950), zwf (MWN52_01850).
Putrescine => Spermidine. S-Adenosylmethioninamine + Putrescine <=> 5'-Methylthioadenosine + Spermidine (R01920, EC 2.5.1.16). Catalysed by spermidine synthase: speE (MWN52_17180).
Cadaverine => Aminopropylcadaverine. S-Adenosylmethioninamine + Cadaverine <=> 5'-Methylthioadenosine + Aminopropylcadaverine (R08359, EC 2.5.1.16). Catalysed by spermidine synthase: speE.

Modules complete in this genome:
Glutathione biosynthesis, glutamate => glutathione (M00118)
